EMBL GEMs Methylobacter luteus IMV B 3098: Valine, leucine and isoleucine degradation
Organism: Methylobacter luteus IMV B 3098
4 reactions and 2 genes.
The model file names no subsystems; reactions are grouped by the subsystem or pathway that their identifiers have in BiGG, VMH, KEGG or MetaCyc, so a group may be only a fragment of its pathway.

1. 2 Methylprop 2 enoyl CoA  2 Methylbut 2 enoyl CoA (ECOAH9ir), EC 4.2.1.17
   H2O + Trans-2-Methylbut-2-enoyl-CoA <=> (S)-3-Hydroxy-2-methylbutyryl-CoA  (cytosol)

2. 3 hydroxyacyl CoA dehydrogenase  2 Methylacetoacetyl CoA (HACD9), EC 1.1.1.35
   NAD+ + (S)-3-Hydroxy-2-methylbutyryl-CoA <=> H+ + NADH + 2-Methyl-3-acetoacetyl-CoA  (cytosol)
   Genes: WP_027157120.1

3. 2-Methylacetyl-CoA thiolase (MACCOAT), EC 2.3.1.9
   CoA + 2-Methyl-3-acetoacetyl-CoA => Acetyl-CoA + Propanoyl-CoA  (cytosol)
   Genes: WP_027157121.1

4. 2-oxoisovalerate dehydrogenase (acylating; 3-methyl-2-oxopentanoate) (OIVD3), EC 1.2.1.25
   (S)-3-Methyl-2-oxopentanoate + CoA + NAD+ => CO2 + NADH + 2-Methylbutanoyl-CoA  (cytosol)

Genes: WP_027157120.1, WP_027157121.1